Organism: Novosphingobium sediminicola. Proteins placed by automatic annotation (unreviewed entries).

Member: phosphoenolpyruvate carboxykinase (GTP) (EC 4.1.1.32). Genes: pckG (GGR38_002463, A0A7W6G678)
  oxaloacetate + GTP = phosphoenolpyruvate + GDP + CO2 [RHEA:10388]
Member: pyruvate, water dikinase (EC 2.7.9.2). Genes: GGR38_004137 (A0A7W6G876)
  pyruvate + ATP + H2O = phosphoenolpyruvate + AMP + phosphate + 2 H(+) [RHEA:11364]
Member: glucose-6-phosphate isomerase (EC 5.3.1.9). Genes: pgi (GGR38_000397, A0A7W6G4Y3)
  alpha-D-glucose 6-phosphate = beta-D-fructose 6-phosphate [RHEA:11816]
Member: triose-phosphate isomerase (EC 5.3.1.1). Genes: tpiA (GGR38_002153, A0A7W6CER2)
  D-glyceraldehyde 3-phosphate = dihydroxyacetone phosphate [RHEA:18585]

Pathway: gluconeogenesis (carbohydrate biosynthesis) in Novosphingobium sediminicola.
